Organism: Prasinoderma coloniale
Source: MapMan bin assignment (PLAZA 5.0)

Genes assigned to this bin (1):
- PRCOL_00007015

MapMan bin: Cell cycle organisation > mitosis and meiosis > sister chromatid separation > cohesin regulator complex > component SMC3/TTN7
Identifier: 13.3.4.1.2
Parent bin: Cell cycle organisation > mitosis and meiosis > sister chromatid separation > cohesin regulator complex
